(R)-pantothenate biosynthesis in Ophiocordyceps australis

Class: Cofactor biosynthesis. Proteins placed by automatic annotation (unreviewed entries).

Sub-pathway: (R)-pantoate from 3-methyl-2-oxobutanoate
Step 1 of 2: 3-methyl-2-oxobutanoate hydroxymethyltransferase (EC 2.1.2.11). Genes: CDD81_1309 (A0A2C5XW90), CDD82_5655 (A0A2C5Z1P2)
  (6R)-5,10-methylene-5,6,7,8-tetrahydrofolate + 3-methyl-2-oxobutanoate + H2O = 2-dehydropantoate + (6S)-5,6,7,8-tetrahydrofolate [RHEA:11824]

Sub-pathway: (R)-pantothenate from (R)-pantoate and beta-alanine
Step 1 of 1: pantoate--beta-alanine ligase (AMP-forming) (EC 6.3.2.1). Genes: CDD81_1048 (A0A2C5XWV6), CDD82_3030 (A0A2C5ZBS4)
  (R)-pantoate + beta-alanine + ATP = (R)-pantothenate + AMP + diphosphate + H(+) [RHEA:10912]
